Cell cycle organisation > mitosis and meiosis > sister chromatid separation > cohesin regulator complex > component SMC3/TTN7
Punica granatum, MapMan bin assignment (PLAZA 5.0)

Identifier: 13.3.4.1.2
Parent bin: Cell cycle organisation > mitosis and meiosis > sister chromatid separation > cohesin regulator complex

Genes assigned to this bin (1):
- PGR119G0283
